Organism: Schistosoma mattheei. Proteins placed by automatic annotation (unreviewed entries).

Sub-pathway: L-glutamate 5-semialdehyde from L-ornithine
Step 1 of 1: ornithine aminotransferase (EC 2.6.1.13). Genes: SMTD_LOCUS9728 (A0A183P5U2)
  a 2-oxocarboxylate + L-ornithine = L-glutamate 5-semialdehyde + an L-alpha-amino acid [RHEA:13877]

Pathway: L-proline biosynthesis (amino-acid biosynthesis) in Schistosoma mattheei.
